Propanoate metabolism - Lactobacillus iners
KEGG pathway lid00640
Organism: Lactobacillus iners (Prokaryotes > Bacteria > Bacilli > Lactobacillus)
Derived from the reference map by orthology, which does not show that the pathway is active here.
Class: Metabolism > Carbohydrate metabolism

## Reactions
- Propanoyl phosphate <=> Propanoyl-CoA. Propanoyl-CoA + Orthophosphate <=> Propanoyl phosphate + CoA (R00921, EC 2.3.1.8). Catalysed by phosphate acetyltransferase: pta (GYK47_03575).
- Propanoate <=> Propanoyl phosphate. ATP + Propanoate <=> ADP + Propanoyl phosphate (R01353, EC 2.7.2.1). Catalysed by acetate kinase: GYK47_03630.
- 2-Hydroxybutanoic acid <=> 2-Oxobutanoate. 2-Hydroxybutanoic acid + NAD+ <=> 2-Oxobutanoate + NADH + H+ (R01000, EC 1.1.1.27). Catalysed by L-lactate dehydrogenase: GYK47_06415, GYK47_00385.
